Galactose metabolism in Ornithinimicrobium pekingense DSM 21552
Subsystem of EMBL GEMs Ornithinimicrobium pekingense DSM 21552, a genome-scale metabolic model of Ornithinimicrobium pekingense DSM 21552. It holds 3 reactions and 1 gene.
The model file names no subsystems; reactions are grouped by the subsystem or pathway that their identifiers have in BiGG, VMH, KEGG or MetaCyc, so a group may be only a fragment of its pathway.

1. Raffinose galactohydrolase, EC 3.2.1.22
   H2O + Raffinose → D-Galactose + Sucrose  (cytosol)
   Genes: WP_084617308.1

2. Beta-glucuronidase (tryptophanyl)
   H2O + Tryptophanyl-beta-D-glucuronide → D-Glucuronate + H+ + L-Tryptophan  (cytosol)

3. Glucuronosyltransferase (tryptophanyl)
   L-Tryptophan + UDP-D-glucuronate ⇌ UDP + Tryptophanyl-beta-D-glucuronide  (cytosol)